2016505.3 (emmamglass/ProbioticsAndWomensHealth): Amino sugar and nucleotide sugar metabolism
Organism: Parenemella sanctibonifatiensis
21 reactions and 30 genes.
The model file names no subsystems; reactions are grouped by the subsystem or pathway that their identifiers have in BiGG, VMH, KEGG or MetaCyc, so a group may be only a fragment of its pathway.
The model names genes by KEGG entries, such as acij:JS278_00076. These are probably homologs, not this organism's own genes.

1. Atp:D-Glucosamine 6-Phosphotransferase, EC 2.7.1.1, 2.7.1.8
   GLUM + ATP <-> ADP + H+ + D-Glucosamine phosphate  (cytosol)
   Genes: acij:JS278_00076

2. N-Acetyl-D-glucosamine-6-phosphate amidohydrolase, EC 3.5.1.25
   N-Acetyl-D-glucosamine 6-phosphate + H2O <-> Acetate + D-Glucosamine phosphate  (cytosol)
   Genes: ppc:HMPREF9154_0746 or bcv:Bcav_0592 or micg:GJV80_05510

3. Phosphoglucosamine Mutase, EC 5.4.2.10
   D-Glucosamine phosphate <-> D-Glucosamine1-phosphate  (cytosol)
   Genes: mgg:MPLG2_2343

4. Glucosamine-1-Phosphate N-Acetyltransferase, EC 2.3.1.157
   Acetyl-CoA + D-Glucosamine1-phosphate -> CoA + H+ + N-Acetyl-D-glucosamine1-phosphate  (cytosol)
   Genes: ppc:HMPREF9154_0567

5. Udp-N-Acetylglucosamine Diphosphorylase, EC 2.7.7.23
   N-Acetyl-D-glucosamine1-phosphate + UTP <-> PPi + UDP-N-acetylglucosamine  (cytosol)
   Genes: ppc:HMPREF9154_0567

6. Phosphoenolpyruvate:Udp-N-Acetyl-D-Glucosamine 1-Carboxyvinyl-Transferase, EC 2.5.1.7
   UDP-N-acetylglucosamine + Phosphoenolpyruvate -> UDP-N-acetylglucosamine enolpyruvate + Phosphate  (cytosol)
   Genes: mph:MLP_25410 or apn:Asphe3_37040 or sti:Sthe_1419

7. UDP-N-acetylmuramate:NADP+ oxidoreductase, EC 1.1.1.158, 1.3.1.98
   NADP + UDP-MurNAc <-> NADPH + H+ + UDP-N-acetylglucosamine enolpyruvate  (cytosol)
   Genes: tdf:H9L22_01480

8. UDP-N-acetylmuramate:NADP+ oxidoreductase, EC 1.1.1.158, 1.3.1.98
   UDP-MurNAc + NAD <-> NADH + H+ + UDP-N-acetylglucosamine enolpyruvate  (cytosol)
   Genes: tdf:H9L22_01480

9. Udp-N-Acetylglucosamine Hydro-Lyase (Inverting; Udp-2-Acetamido-2,6-Dideoxy-Beta-L-Arabino-Hexos-4-Ulose-Forming), EC 4.2.1.115
   UDP-N-acetylglucosamine -> UDP-2-acetamido-2,6-dideoxy-beta-L-arabino-4-hexulose + H2O  (cytosol)
   Genes: cohn:KCTCHS21_44070

10. UDP-N-acetyl-D-glucosamine:NAD+ 6-oxidoreductase, EC 1.1.1.136
   H2O + 2 NAD + UDP-N-acetylglucosamine <-> UDP-N-acetyl-D-glucosaminouronate + 2 NADH + 3 H+  (cytosol)
   Genes: aori:SD37_05280

11. D-Glucosamine-6-Phosphate Aminohydrolase (Ketol Isomerizing), EC 3.5.99.6
   H2O + D-Glucosamine phosphate <-> NH3 + 6-O-phosphonato-beta-D-fructofuranose  (cytosol)
   Genes: lfb:C1X05_09285 or plap:EAO79_03035 or now:GBF35_03145

12. chitobiose N-acetylglucosaminohydrolase, EC 3.2.1.52
   Chitobiose + H2O <-> 2 N-Acetyl-beta-D-glucosamine  (cytosol)
   Genes: micg:GJV80_20980 or rmr:Rmar_0925 or rbar:AWN76_000305 or dva:DAD186_07830 or tez:BKM78_11020 or hhd:HBHAL_2473

13. N-acetyl-D-glucosamine 2-epimerase, EC 5.1.3.8
   N-Acetyl-beta-D-glucosamine <-> N-Acetyl-D-mannosamine  (cytosol)
   Genes: kbs:EPA93_00960

14. phosphoenolpyruvate:N-acetyl-D-mannosamine C-(1-carboxyvinyl)transferase (phosphate-hydrolysing, 2-carboxy-2-oxoethyl-forming), EC 2.5.1.56
   Phosphoenolpyruvate + N-Acetyl-D-mannosamine + H2O -> 5-acetamido-3,5-dideoxy-D-glycero-beta-D-galacto-non-2-ulopyranosonate + Phosphate  (cytosol)
   Genes: sfa:Sfla_2375

15. CTP:N-acetylneuraminate cytidylyltransferase, EC 2.7.7.43
   5-acetamido-3,5-dideoxy-D-glycero-beta-D-galacto-non-2-ulopyranosonate + CTP -> CMP-N-acetylneuraminate + PPi + H+  (cytosol)
   Genes: mik:FOE78_14800

16. rxn07474, EC 2.6.1.87, 2.6.1.92
   UDP-L-Ara4O + L-Glutamate <-> UDP-L-Ara4N + 2-Oxoglutarate  (cytosol)
   Genes: vsh:BSZ05_00690 or eho:A9798_10295

17. N-Acetylmuramate 6-Phosphate Hydro-Lyase (N-Acetyl-D-Glucosamine 6-Phosphate Forming), EC 4.2.1.126
   2-acetamido-3-O-[(1R)-1-carboxylatoethyl]-2-deoxy-6-O-phosphonato-beta-D-glucopyranose + H2O <-> D-Lactate + N-Acetyl-D-glucosamine 6-phosphate  (cytosol)
   Genes: neo:CYG48_15650 or brr:C1N80_13945

18. N-Acetyl-D-glucosamine 6-phosphate 2-epimerase, EC 5.1.3.9
   N-Acetyl-D-glucosamine 6-phosphate <-> N-Acetylmannosamine 6-phosphate  (cytosol)
   Genes: bsau:DWV08_01425

19. Phosphoenolpyruvate:N-Acetyl-D-Mannosamine-6-Phosphate C-(1-Carboxyvinyl)Transferase (Phosphate-Hydrolysing, 2-Carboxy-2-Oxoethyl-Forming), EC 2.5.1.56, 2.5.1.57
   N-Acetylmannosamine 6-phosphate + H2O + Phosphoenolpyruvate -> N-Acetylneuraminate 9-phosphate + Phosphate  (cytosol)
   Genes: sfa:Sfla_2375

20. rxn04703, EC 1.1.1.-
   UDP-N-acetyl-D-galactosamine + H2O + 2 NAD <-> UDP-N-acetyl-D-galactosaminuronic acid + 2 NADH + 3 H+  (cytosol)
   Genes: noo:FE634_12395

21. Ctp:N-Glycoloylneuraminate Cytidylyltransferase, EC 2.7.7.43
   NeuNGc + CTP -> CMP-NeuNGc + PPi + H+  (cytosol)
   Genes: mik:FOE78_14800